A KEGG organism pathway
Organism: Mycolicibacterium anyangense (Prokaryotes > Bacteria > Actinomycetota > Mycolicibacterium)
Derived from the reference map by orthology, which does not show that the pathway is active here.

Reaction sequence 1:
Step 1: Pyruvate => (S)-2-Acetolactate. (S)-2-Acetolactate + CO2 <=> 2 Pyruvate (R00226, EC 2.2.1.6). Catalysed by acetolactate synthase I/II/III large subunit: ilvB (MANY_03780), ilvX (MANY_32360), MANY_54010; acetolactate synthase I/III small subunit: ilvH (MANY_03790).
Step 2: (S)-2-Acetolactate <=> 3-Hydroxy-3-methyl-2-oxobutanoic acid (R05071, EC 1.1.1.86). Catalysed by ketol-acid reductoisomerase: ilvC (MANY_03800).
Step 3: 3-Hydroxy-3-methyl-2-oxobutanoic acid <=> (R)-2,3-Dihydroxy-3-methylbutanoate. (R)-2,3-Dihydroxy-3-methylbutanoate + NADP+ <=> 3-Hydroxy-3-methyl-2-oxobutanoic acid + NADPH + H+ (R04440, EC 1.1.1.86). Catalysed by ketol-acid reductoisomerase: ilvC.
  Alternative to steps 2-3: (S)-2-Acetolactate => (R)-2,3-Dihydroxy-3-methylbutanoate. (R)-2,3-Dihydroxy-3-methylbutanoate + NADP+ <=> (S)-2-Acetolactate + NADPH + H+ (R04439, EC 1.1.1.86). Catalysed by ketol-acid reductoisomerase: ilvC.
Step 4: (R)-2,3-Dihydroxy-3-methylbutanoate => 3-Methyl-2-oxobutanoic acid. (R)-2,3-Dihydroxy-3-methylbutanoate <=> 3-Methyl-2-oxobutanoic acid + H2O (R04441, EC 4.2.1.9). Catalysed by dihydroxy-acid dehydratase: ilvD_1 (MANY_37890), ilvD_2 (MANY_43100).
Step 5: 3-Methyl-2-oxobutanoic acid => L-Valine. L-Valine + 2-Oxoglutarate <=> 3-Methyl-2-oxobutanoic acid + L-Glutamate (R01214, EC 2.6.1.42). Catalysed by branched-chain amino acid aminotransferase: ilvE (MANY_18430).
Step 6: New starting compound: 2-Oxobutanoate => (S)-2-Aceto-2-hydroxybutanoate. Pyruvate + 2-Oxobutanoate <=> (S)-2-Aceto-2-hydroxybutanoate + CO2 (R08648, EC 2.2.1.6). Catalysed by acetolactate synthase I/II/III large subunit: ilvB, ilvX, MANY_54010; acetolactate synthase I/III small subunit: ilvH.
Step 7: (S)-2-Aceto-2-hydroxybutanoate <=> (R)-3-Hydroxy-3-methyl-2-oxopentanoate (R05069, EC 1.1.1.86). Catalysed by ketol-acid reductoisomerase: ilvC.
Step 8: (R)-3-Hydroxy-3-methyl-2-oxopentanoate <=> (R)-2,3-Dihydroxy-3-methylpentanoate. (R)-2,3-Dihydroxy-3-methylpentanoate + NADP+ <=> (R)-3-Hydroxy-3-methyl-2-oxopentanoate + NADPH + H+ (R05068, EC 1.1.1.86). Catalysed by ketol-acid reductoisomerase: ilvC.
Step 9: (R)-2,3-Dihydroxy-3-methylpentanoate => (S)-3-Methyl-2-oxopentanoic acid. (R)-2,3-Dihydroxy-3-methylpentanoate <=> (S)-3-Methyl-2-oxopentanoic acid + H2O (R05070, EC 4.2.1.9). Catalysed by dihydroxy-acid dehydratase: ilvD_1, ilvD_2.
Step 10: (S)-3-Methyl-2-oxopentanoic acid => L-Isoleucine. L-Isoleucine + 2-Oxoglutarate <=> (S)-3-Methyl-2-oxopentanoic acid + L-Glutamate (R02199, EC 2.6.1.42). Catalysed by branched-chain amino acid aminotransferase: ilvE.

Reaction sequence 2:
Step 1: 3-Methyl-2-oxobutanoic acid + Acetyl-CoA => alpha-Isopropylmalate. alpha-Isopropylmalate + CoA <=> Acetyl-CoA + 3-Methyl-2-oxobutanoic acid + H2O (R01213, EC 2.3.3.13). Catalysed by 2-isopropylmalate synthase: leuA (MANY_35100).
Step 2: alpha-Isopropylmalate <=> (2R,3S)-3-Isopropylmalate. alpha-Isopropylmalate <=> 2-Isopropylmaleate + H2O (R03968, EC 4.2.1.33). Catalysed by 3-isopropylmalate/(R)-2-methylmalate dehydratase large subunit: leuC (MANY_03950); 3-isopropylmalate/(R)-2-methylmalate dehydratase small subunit: leuD (MANY_03960). Then: (2R,3S)-3-Isopropylmalate <=> 2-Isopropylmaleate + H2O (R04001, EC 4.2.1.33). Catalysed by 3-isopropylmalate/(R)-2-methylmalate dehydratase large subunit: leuC; 3-isopropylmalate/(R)-2-methylmalate dehydratase small subunit: leuD.
Step 3: (2R,3S)-3-Isopropylmalate => 4-Methyl-2-oxopentanoate. (2R,3S)-3-Isopropylmalate + NAD+ <=> (2S)-2-Isopropyl-3-oxosuccinate + NADH + H+ (R04426, EC 1.1.1.85). Catalysed by 3-isopropylmalate dehydrogenase: leuB (MANY_03870). Then: 4-Methyl-2-oxopentanoate + CO2 <=> (2S)-2-Isopropyl-3-oxosuccinate (R01652). Non-enzymatic.

Reaction sequence 3 (genes listed for only part of it):
Step 1: Pyruvate => (R)-2-Methylmalate. Reaction R07399. No gene is listed for this step.
Step 2: (R)-2-Methylmalate => 2-Methylmaleate. (R)-2-Methylmalate <=> 2-Methylmaleate + H2O (R03896, EC 4.2.1.35). Catalysed by 3-isopropylmalate/(R)-2-methylmalate dehydratase large subunit: leuC; 3-isopropylmalate/(R)-2-methylmalate dehydratase small subunit: leuD.
Step 3: 2-Methylmaleate => D-erythro-3-Methylmalate. 2-Methylmaleate + H2O <=> D-erythro-3-Methylmalate (R03898, EC 4.2.1.35). Catalysed by 3-isopropylmalate/(R)-2-methylmalate dehydratase large subunit: leuC; 3-isopropylmalate/(R)-2-methylmalate dehydratase small subunit: leuD.
Step 4: D-erythro-3-Methylmalate => 2-Oxobutanoate. 2-Oxobutanoate + CO2 + NADH + H+ <=> D-erythro-3-Methylmalate + NAD+ (R00994, EC 1.1.1.85). Catalysed by 3-isopropylmalate dehydrogenase: leuB.

Further reactions:
  L-Threonine => 2-Oxobutanoate. L-Threonine <=> 2-Oxobutanoate + Ammonia (R00996, EC 4.3.1.19). Catalysed by threonine dehydratase: ilvA (MANY_11370), MANY_40480.
  3-Methyl-2-oxobutanoic acid <=> L-Valine. L-Valine + Pyruvate <=> 3-Methyl-2-oxobutanoic acid + L-Alanine (R01215, EC 2.6.1.66). Catalysed by alanine-synthesizing transaminase: MANY_45010, MANY_54090.
  L-Leucine <=> 4-Methyl-2-oxopentanoate. L-Leucine + 2-Oxoglutarate <=> 4-Methyl-2-oxopentanoate + L-Glutamate (R01090, EC 2.6.1.42). Catalysed by branched-chain amino acid aminotransferase: ilvE.

This pathway is Valine, leucine and isoleucine biosynthesis - Mycolicibacterium anyangense.
KEGG pathway many00290
Class: Metabolism > Amino acid metabolism

Modules complete in this genome:
  Valine/isoleucine biosynthesis, pyruvate => valine / 2-oxobutanoate => isoleucine (M00019)
  Isoleucine biosynthesis, threonine => 2-oxobutanoate => isoleucine (M00570)
  Leucine biosynthesis, 2-oxoisovalerate => 2-oxoisocaproate (M00432)
